L-phenylalanine biosynthesis in Streptococcus infantis ATCC 700779

Class: Amino-acid biosynthesis. Proteins placed by automatic annotation (unreviewed entries).

Sub-pathway: phenylpyruvate from prephenate
Step 1 of 1: prephenate dehydratase (EC 4.2.1.51). Genes: pheA (HMPREF9423_0361, E8JYJ5)
  prephenate + H(+) = 3-phenylpyruvate + CO2 + H2O [RHEA:21648]
